Oxidative phosphorylation in Podila verticillata NRRL 6337

Class: Energy metabolism. Proteins placed by automatic annotation (unreviewed entries).

Member: cytochrome-c oxidase (EC 7.1.1.9). Genes: MVEG_20005 (A0A086VL68)
  4 Fe(II)-[cytochrome c] + O2 + 8 H(+)(in) = 4 Fe(III)-[cytochrome c] + 2 H2O + 4 H(+)(out) [RHEA:11436]
